Isopentenyl diphosphate biosynthesis via DXP pathway in Keratinibaculum paraultunense

Class: Isoprenoid biosynthesis. Proteins placed by automatic annotation (unreviewed entries).

Sub-pathway: isopentenyl diphosphate from 1-deoxy-D-xylulose 5-phosphate
Step 2 of 6: 2-C-methyl-D-erythritol 4-phosphate cytidylyltransferase (EC 2.7.7.60). Genes: ispD (EDD65_109112, A0A4R3KUT1), ispD (EDD65_10842, A0A4R3KVV0)
  2-C-methyl-D-erythritol 4-phosphate + CTP + H(+) = 4-CDP-2-C-methyl-D-erythritol + diphosphate [RHEA:13429]
Step 3 of 6: 4-(cytidine 5'-diphospho)-2-C-methyl-D-erythritol kinase (EC 2.7.1.148). Genes: ispE (EDD65_107147, A0A4R3KWE9)
  4-CDP-2-C-methyl-D-erythritol + ATP = 4-CDP-2-C-methyl-D-erythritol 2-phosphate + ADP + H(+) [RHEA:18437]
Step 4 of 6: 2-C-methyl-D-erythritol 2,4-cyclodiphosphate synthase (EC 4.6.1.12). Genes: ispF (EDD65_109113, A0A4R3KT74)
  4-CDP-2-C-methyl-D-erythritol 2-phosphate = 2-C-methyl-D-erythritol 2,4-cyclic diphosphate + CMP [RHEA:23864]
Step 5 of 6: (E)-4-hydroxy-3-methylbut-2-enyl-diphosphate synthase (flavodoxin) (EC 1.17.7.3). Genes: ispG (EDD65_105169, A0A4V2UU93)
  (2E)-4-hydroxy-3-methylbut-2-enyl diphosphate + oxidized [flavodoxin] + H2O + 2 H(+) = 2-C-methyl-D-erythritol 2,4-cyclic diphosphate + reduced [flavodoxin] [RHEA:43604]
Step 6 of 6: 4-hydroxy-3-methylbut-2-enyl diphosphate reductase (EC 1.17.7.4). Genes: ispH (EDD65_102326, A0A4R3L2E7)
  dimethylallyl diphosphate + 2 oxidized [2Fe-2S]-[ferredoxin] + H2O = (2E)-4-hydroxy-3-methylbut-2-enyl diphosphate + 2 reduced [2Fe-2S]-[ferredoxin] + 2 H(+) [RHEA:24825]
  isopentenyl diphosphate + 2 oxidized [2Fe-2S]-[ferredoxin] + H2O = (2E)-4-hydroxy-3-methylbut-2-enyl diphosphate + 2 reduced [2Fe-2S]-[ferredoxin] + 2 H(+) [RHEA:24488]
